Hexose metabolism in Gluconobacter morbifer G707

Class: Carbohydrate metabolism. Proteins placed by automatic annotation (unreviewed entries).

Member: aldose 1-epimerase (EC 5.1.3.3). Genes: GMO_16280 (G6XJP9)
  alpha-D-glucose = beta-D-glucose [RHEA:10264]
